Organism: Physcomitrium patens
Source: MapMan bin assignment (MapMan store resource 542)

Genes assigned to this bin (40):
pp3c26_9050v3.1, pp3c17_6290v3.1, pp3c22_10540v3.1, pp3c3_11110v3.1, pp3c7_25370v3.1, pp3c10_4830v3.1, pp3c11_6200v3.1, pp3c1_6450v3.1, pp3c11_12190v3.1, pp3c3_17600v3.1, pp3c26_9030v3.1, pp3c7_12780v3.1, pp3c18_5530v3.1, pp3c3_2320v3.1, pp3c7_23300v3.1, pp3c5_19520v3.1, pp3c6_10690v3.1, pp3c1_14631v3.1, pp3c9_9590v3.1, pp3c15_4820v3.1, pp3c13_14230v3.1, pp3c8_11860v3.1, pp3c5_12070v3.1, pp3c15_10650v3.1, pp3c18_3870v3.1,
pp3c15_8690v3.1, pp3c3_28440v3.1, pp3c10_4840v3.1, pp3c25_200v3.1, pp3c2_21330v3.1, pp3c24_90v3.1, pp3c22_22040v3.1, pp3c19_10740v3.1, pp3c26_9350v3.1, pp3c1_6950v3.1, pp3c24_5970v3.1, pp3c11_6660v3.1, pp3c14_14440v3.1, pp3c9_490v3.1, pp3c21_12290v3.1

MapMan bin: Protein homeostasis > proteolysis > aspartic-type peptidase activities > A1-class protease (Pepsin)
Identifier: 19.4.3.1
Parent bin: Protein homeostasis > proteolysis > aspartic-type peptidase activities
